Organism: Paenibacillus faecis. Proteins placed by automatic annotation (unreviewed entries).

Member: N-acetylglucosaminyldiphosphoundecaprenol N-acetyl-beta-D-mannosaminyltransferase (EC 2.4.1.187). Genes: FRY98_14195 (A0A5D0CUA2)
  UDP-N-acetyl-alpha-D-mannosamine + N-acetyl-alpha-D-glucosaminyl-di-trans,octa-cis-undecaprenyl diphosphate = N-acetyl-beta-D-mannosaminyl-(1->4)-N-acetyl-alpha-D-glucosaminyl di-trans,octa-cis-undecaprenyl diphosphate + UDP + H(+) [RHEA:16053]

Pathway: teichoic acid biosynthesis (cell wall biogenesis) in Paenibacillus faecis.
